Organism: Selaginella moellendorffii
Source: MapMan bin assignment (PLAZA 5.0)

Genes assigned to this bin (1):
- SMO171G0074

MapMan bin: RNA biosynthesis > DNA-dependent RNA polymerase (Pol) complexes > Pol III catalytic components > subunit 2
Identifier: 15.1.3.2
Parent bin: RNA biosynthesis > DNA-dependent RNA polymerase (Pol) complexes > Pol III catalytic components
